A KEGG organism pathway
Organism: Rousettus aegyptiacus (Egyptian rousette) (Eukaryotes > Animals > Mammals > Chiroptera)
Genes are placed on KEGG's reference pathway by orthology. The organism may not use every step.

[Interactions and regulation (reference wiring, genes placed by orthology)]
* VAMP2 binds STX4.
* AVP activates AVPR2.
* AVPR2 activates GNAS/107500068 [GNAS].
* GNAS/107500068 [GNAS] activates ADCY6/ADCY3/ADCY9.
* ADCY6/ADCY3/ADCY9 activates 3',5'-Cyclic AMP.
* 3',5'-Cyclic AMP activates PRKACA/PRKACB.
* PRKACA/PRKACB activates ARHGDIG/ARHGDIA/ARHGDIB and CREB1 group (CREB1, CREB3L4, CREB3, CREB3L1, CREB3L3, CREB3L2, CREB5).
* PRKACA/PRKACB activates AQP2 by phosphorylation.
* CREB1 group induces expression of AQP2.

[Genes]
* AVP (107514976): vasopressin-neurophysin 2-copeptin [K05242]
* AVPR2 (107517751): vasopressin V2 receptor [K04228]
* 107500068: neuroendocrine secretory protein 55-like [K04632]
* GNAS (107500067): guanine nucleotide-binding protein G(s) subunit alpha isoform X1 [K04632]
* ADCY6 (107514224): adenylate cyclase type 6 isoform X1 [K08046; EC 4.6.1.1]
* ADCY3 (107498506): adenylate cyclase type 3 isoform X2 [K08043; EC 4.6.1.1]
* ADCY9 (107521680): adenylate cyclase type 9 [K08049; EC 4.6.1.1]
* PRKACA (107519437): cAMP-dependent protein kinase catalytic subunit alpha [K04345; EC 2.7.11.11]
* PRKACB (107511590): cAMP-dependent protein kinase catalytic subunit beta isoform X1 [K04345; EC 2.7.11.11]
* ARHGDIG (107506137): rho GDP-dissociation inhibitor 3 [K12462]
* ARHGDIA (107520279): rho GDP-dissociation inhibitor 1 [K12462]
* ARHGDIB (107508618): rho GDP-dissociation inhibitor 2 [K12462]
* CREB1 (107505169): cyclic AMP-responsive element-binding protein 1 isoform X1 [K05870]
* CREB3L4 (107509179): cyclic AMP-responsive element-binding protein 3-like protein 4 [K09048]
* CREB3 (107502779): cyclic AMP-responsive element-binding protein 3 [K09048]
* CREB3L1 (107511864): cyclic AMP-responsive element-binding protein 3-like protein 1 isoform X1 [K09048]
* CREB3L3 (107510647): cyclic AMP-responsive element-binding protein 3-like protein 3 [K09048]
* CREB3L2 (107499057): cyclic AMP-responsive element-binding protein 3-like protein 2 isoform X2 [K09048]
* CREB5 (107505683): cyclic AMP-responsive element-binding protein 5 isoform X1 [K09047]
* AQP2 (107514259): aquaporin-2 [K09865]
* RAB11A (107508948): ras-related protein Rab-11A [K07904]
* RAB11B (107519907): ras-related protein Rab-11B [K07905]
* DYNC1H1 (107521376): cytoplasmic dynein 1 heavy chain 1 isoform X1 [K10413]
* DYNC2H1 (107520205): cytoplasmic dynein 2 heavy chain 1 isoform X1 [K10414]
* DYNC1I1 (107503329): cytoplasmic dynein 1 intermediate chain 1 isoform X1 [K10415]
* DYNC1I2 (107499568): cytoplasmic dynein 1 intermediate chain 2 isoform X1 [K10415]
* DYNC1LI1 (107508781): cytoplasmic dynein 1 light intermediate chain 1 [K10416]
* DYNC1LI2 (107519818): cytoplasmic dynein 1 light intermediate chain 2 isoform X1 [K10416]
* DYNC2LI1 (107509581): cytoplasmic dynein 2 light intermediate chain 1 isoform X1 [K10417]
* DYNLL2 (107503033): dynein light chain 2, cytoplasmic [K10418]
* DYNLL1 (107501252): dynein light chain 1, cytoplasmic [K10418]
* DCTN1 (107502898): dynactin subunit 1 isoform X1 [K04648]
* DCTN2 (107501501): dynactin subunit 2 isoform X1 [K10424]
* DCTN4 (107497166): dynactin subunit 4 isoform X1 [K10426]
* DCTN5 (107516090): dynactin subunit 5 [K10427]
* DCTN6 (107505788): dynactin subunit 6 [K10428]
* VAMP2 (107515669): vesicle-associated membrane protein 2 isoform X1 [K13504]
* NSF (107508174): vesicle-fusing ATPase [K06027; EC 3.6.4.6]
* STX4 (107504001): syntaxin-4 isoform X1 [K13502]
* RAB5A (107497819): ras-related protein Rab-5A [K07887]
* RAB5B (107521267): ras-related protein Rab-5B [K07888]
* RAB5C (107513817): ras-related protein Rab-5C [K07889]
* AQP4 (107518431): aquaporin-4 isoform X1 [K09866]
* AQP3 (107502869): aquaporin-3 [K09876]

[Compounds on the reference map, across all species]
H2O; 3',5'-Cyclic AMP

Name of this pathway: Vasopressin-regulated water reabsorption - Rousettus aegyptiacus (Egyptian rousette)
KEGG pathway ray04962
Class: Organismal Systems > Excretory system

In the kidney, the antidiuretic hormone vasopressin (AVP) is a critical regulator of water homeostasis by controlling the water movement from lumen to the interstitium for water reabsorption and adjusting the urinary water excretion. In normal physiology, AVP is secreted into the circulation by the posterior pituitary gland, in response to an increase in serum osmolality or a decrease in effective circulating volume. When reaching the kidney, AVP binds to V2 receptors on the basolateral surface of the collecting duct epithelium, triggering a G-protein-linked signaling cascade, which leads to water channel aquaporin-2 (AQP2) vesicle insertion into the apical plasma membrane. This results in higher water permeability in the collecting duct and, driven by an osmotic gradient, pro-urinary water then passes the membrane through AQP2 and leaves the cell on the basolateral side via AQP3 and AQP4 water channels, which are constitutively expressed on the basolateral side of these cells. When isotonicity is restored, reduced blood AVP levels results in AQP2 internalization, leaving the apical membrane watertight again.

[Related pathways]
* Endocytosis; Tight junction
